L-proline degradation into L-glutamate in Geobacillus kaustophilus HTA426

Class: Amino-acid degradation. Proteins placed by automatic annotation (unreviewed entries).

Sub-pathway: L-glutamate from L-proline
Step 1 of 2: proline dehydrogenase (EC 1.5.5.2). Genes: GK3010 (Q5KVJ1)
  L-proline + a quinone = (S)-1-pyrroline-5-carboxylate + a quinol + H(+) [RHEA:23784]
